L-homocysteine biosynthesis in Streptomyces clavuligerus

Class: Amino-acid biosynthesis. Proteins placed by automatic annotation (unreviewed entries).

Sub-pathway: L-homocysteine from S-adenosyl-L-homocysteine
Step 1 of 1: adenosylhomocysteinase (EC 3.13.2.1). Genes: sahH (SCLAV_2107, E2Q5D9)
  S-adenosyl-L-homocysteine + H2O = L-homocysteine + adenosine [RHEA:21708]
